# Tyrosine metabolism - Encephalitozoon romaleae
KEGG pathway ero00350
Organism: Encephalitozoon romaleae (Eukaryotes > Fungi > Fungi incertae sedis > Microsporidia)
Projected from a reference pathway through KEGG orthologs, so not all of it need apply to this organism.
Class: Metabolism > Amino acid metabolism

Reactions:
L-Tyrosine => 3,4-Dihydroxy-L-phenylalanine. L-Tyrosine + Oxygen <=> 3,4-Dihydroxy-L-phenylalanine + H2O (R00731, EC 1.14.18.1). Catalysed by tyrosinase: EROM_101490.
5,6-Dihydroxyindole => Indole-5,6-quinone. 2 5,6-Dihydroxyindole + Oxygen <=> 2 Indole-5,6-quinone + 2 H2O (R04884, EC 1.14.18.1). Catalysed by tyrosinase: EROM_101490.
L-Tyrosine => Dopaquinone. 3,4-Dihydroxy-L-phenylalanine + L-Tyrosine + Oxygen <=> Dopaquinone + 3,4-Dihydroxy-L-phenylalanine + H2O (R02078, EC 1.14.18.1). Catalysed by tyrosinase: EROM_101490.
